Organism: Fervidobacterium pennivorans DSM 9078, genome GCF_000235405.2 (Thermotogota); 10 of 21 orthologous groups of one pathway present.

- TufA, Translation elongation factor EF-Tu, a GTPase (COG0050): FERPE_RS06955 (WP_014451930.1, 399 aa)
- Pth, Peptidyl-tRNA hydrolase (COG0193; EC 3.1.1.29): FERPE_RS04320 (WP_014451434.1, 177 aa)
- PrfA, Protein chain release factor RF1 (COG0216): FERPE_RS03560 (WP_014451294.1, 349 aa), FERPE_RS03790 (WP_014451332.1, 349 aa)
- Efp, Translation elongation factor P (EF-P)/translation initiation factor 5A (eIF-5A) (COG0231): FERPE_RS01630 (WP_014450941.1, 185 aa)
- Tsf, Translation elongation factor EF-Ts (COG0264): FERPE_RS03030 (WP_014451211.1, 197 aa)
- InfC, Translation initiation factor IF-3 (COG0290): FERPE_RS01200 (WP_041262763.1, 173 aa)
- InfA, Translation initiation factor IF-1 (COG0361): FERPE_RS06830 (WP_082204773.1, 87 aa)
- FusA, Translation elongation factor EF-G, a GTPase (COG0480): FERPE_RS00150 (WP_014450660.1, 685 aa), FERPE_RS06960 (WP_014451931.1, 692 aa)
- InfB, Translation initiation factor IF-2, a GTPase (COG0532): FERPE_RS07710 (WP_014452071.1, 690 aa), FERPE_RS08840 (WP_014452283.1, 684 aa)
- PrfB, Protein chain release factor PrfB (COG1186): FERPE_RS10005 (WP_014452509.1, 369 aa)
Not found in this genome: SUI1 (COG0023), SUI2 (COG1093), GCD2 (COG1184), eRF1 (COG1503), GCD7 (COG1601), TIF6 (COG1976), EFB1 (COG2092), SelB (COG3276), PrfC (COG4108), TEF1 (COG5256), GCD11 (COG5257)

Pathway or system: Translation factors.
